Amino acid metabolism > degradation > gamma-aminobutyrate (GABA)
Amborella trichopoda, MapMan bin assignment (PLAZA 5.0)

Identifier: 4.2.2
Parent bin: Amino acid metabolism > degradation
Child terms with annotated genes: Amino acid metabolism > degradation > gamma-aminobutyrate (GABA) > gamma-aminobutyric acid pyruvate transaminase (1); Amino acid metabolism > degradation > gamma-aminobutyrate (GABA) > succinate formation (1); Amino acid metabolism > degradation > gamma-aminobutyrate (GABA) > gamma-hydroxybutyrate formation (2)

Amino acid metabolism > degradation > gamma-aminobutyrate (GABA) > gamma-aminobutyric acid pyruvate transaminase (1):
- ATR0752G155

Amino acid metabolism > degradation > gamma-aminobutyrate (GABA) > succinate formation (1):
ATR0697G108

Amino acid metabolism > degradation > gamma-aminobutyrate (GABA) > gamma-hydroxybutyrate formation (2):
- ATR0026G044
- ATR0598G122
